Proline degradation in Pimelobacter simplex VKM Ac-2033D

Genome GCF_000785495.1 (Actinomycetota); 2 of 2 orthologous groups present.

- AdhE, Succinate-semialdehyde dehydrogenase (COG1012; EC 1.2.1.16): KR76_RS00765 (WP_052138087.1, 557 aa), KR76_RS01260 (WP_052138110.1, 498 aa), KR76_RS03115 (WP_038676553.1, 532 aa), KR76_RS03170 (WP_038676570.1, 455 aa), KR76_RS04960 (WP_038677060.1, 486 aa), KR76_RS05160 (WP_038677085.1, 452 aa), KR76_RS06790 (WP_038677367.1, 485 aa), KR76_RS06795 (WP_038677368.1, 545 aa), KR76_RS07460 (WP_038677500.1, 498 aa), KR76_RS09450 (WP_038677899.1, 472 aa), KR76_RS09580 (WP_038677917.1, 545 aa), KR76_RS11760 (WP_038678474.1, 461 aa), KR76_RS16015 (WP_038679679.1, 494 aa), KR76_RS16075 (WP_038679699.1, 479 aa), KR76_RS16095 (WP_038679707.1, 496 aa), KR76_RS17645 (WP_038680087.1, 470 aa), KR76_RS20520 (WP_038680882.1, 478 aa), KR76_RS20525 (WP_038680884.1, 289 aa), KR76_RS21600 (WP_082004013.1, 519 aa), KR76_RS21810 (WP_038681306.1, 503 aa), KR76_RS22365 (WP_075018461.1, 483 aa), KR76_RS22690 (WP_038681557.1, 523 aa), KR76_RS24385 (WP_038682059.1, 502 aa), KR76_RS24715 (WP_038682129.1, 507 aa), KR76_RS24860 (WP_052139086.1, 491 aa), KR76_RS25715 (WP_038682412.1, 496 aa), KR76_RS26310 (WP_038682577.1, 490 aa), KR76_RS26840 (WP_038682730.1, 447 aa)
- PutA, Proline dehydrogenase (COG0506; EC 1.5.5.2): KR76_RS03560 (WP_038676675.1, 275 aa), KR76_RS09575 (WP_038677916.1, 307 aa)
